Organism: Helianthus annuus

Inferred computationally, by protein orthology, from the curated rice pathway; names of forms and residue numbers follow that pathway's proteins.

Steps (the source gives no order):

Step 1: eriodictyol+O2+alpha-ketoglutarate->dihydroquercetin+CO2+succinate
eriodictyol + O2 + 2OG => dihydroquercetin + CO2 + SUCCA
Location: cytosol
Catalysed by: LOC110915473, flavanone 3-dioxygenase activity (EC 1.14.11.9)
Where:
  2OG = 2-oxoglutarate(2-)
  dihydroquercetin = (+)-taxifolin
  SUCCA = succinate(2-)

Step 2: dihydrokaempferol + NADPH + H+ + O2 -> dihydroquercetin + NADP+ + H2O
dihydrokaempferol + NADPH + H+ + O2 => dihydroquercetin + NADP+ + H2O
Location: cytosol
Catalysed by: Homologues of flavonoid-3-hydroxylase (LOC_OS10G16974.1), flavonoid 3'-monooxygenase activity (EC 1.14.14.82)
Where:
  Homologues of flavonoid-3-hydroxylase (LOC_OS10G16974.1) = any of LOC110908215, LOC110873618, LOC110908322

Participating genes (4): LOC110873618, LOC110908215, LOC110908322, LOC110915473

Name of the pathway: Leucodelphinidin biosynthesis
Plant Reactome R-HAN-1119322; GO: obsolete leucoanthocyanidin biosynthetic process (GO:0051557)

Parent pathway: Secondary metabolism